Translation factors in Pseudopuniceibacterium antarcticum HQ09

Genome GCF_014899185.1 (Alphaproteobacteria); 11 of 21 orthologous groups present.

- TufA, Translation elongation factor EF-Tu, a GTPase (COG0050): F3W81_RS19540 (WP_193081177.1, 391 aa), F3W81_RS19625 (WP_193081201.1, 391 aa)
- Pth, Peptidyl-tRNA hydrolase (COG0193; EC 3.1.1.29): F3W81_RS11760 (WP_193079352.1, 235 aa)
- PrfA, Protein chain release factor RF1 (COG0216): F3W81_RS05045 (WP_193082557.1, 349 aa)
- Efp, Translation elongation factor P (EF-P)/translation initiation factor 5A (eIF-5A) (COG0231): F3W81_RS09830 (WP_193083401.1, 187 aa)
- Tsf, Translation elongation factor EF-Ts (COG0264): F3W81_RS04870 (WP_193082525.1, 291 aa)
- InfC, Translation initiation factor IF-3 (COG0290): F3W81_RS07030 (WP_193083696.1, 181 aa)
- InfA, Translation initiation factor IF-1 (COG0361): F3W81_RS01050 (WP_010137880.1, 72 aa)
- FusA, Translation elongation factor EF-G, a GTPase (COG0480): F3W81_RS19620 (WP_193081199.1, 707 aa)
- InfB, Translation initiation factor IF-2, a GTPase (COG0532): F3W81_RS15350 (WP_193080005.1, 835 aa)
- PrfB, Protein chain release factor PrfB (COG1186): F3W81_RS00595 (WP_193081648.1, 374 aa), F3W81_RS14195 (WP_193079784.1, 137 aa)
- PrfC, Peptide chain release factor RF-3 (COG4108): F3W81_RS07190 (WP_193082935.1, 535 aa)
Not found in this genome: SUI1 (COG0023), SUI2 (COG1093), GCD2 (COG1184), eRF1 (COG1503), GCD7 (COG1601), TIF6 (COG1976), EFB1 (COG2092), SelB (COG3276), TEF1 (COG5256), GCD11 (COG5257)
